Arginine biosynthesis - Listeria ivanovii subsp. ivanovii PAM 55
KEGG pathway liv00220
Organism: Listeria ivanovii subsp. ivanovii PAM 55 (Prokaryotes > Bacteria > Bacilli > Listeria)
Projected from a reference pathway through KEGG orthologs, so not all of it need apply to this organism.
Class: Metabolism > Amino acid metabolism

Ornithine biosynthesis, glutamate => ornithine (module M00028, complete in this genome)
(1) L-Glutamate => N-Acetyl-L-glutamate. Acetyl-CoA + L-Glutamate <=> CoA + N-Acetyl-L-glutamate (R00259, EC 2.3.1.1). Catalysed by glutamate N-acetyltransferase / amino-acid N-acetyltransferase: argJ (LIV_1547).
(2) N-Acetyl-L-glutamate => N-Acetyl-L-glutamate 5-phosphate. ATP + N-Acetyl-L-glutamate <=> ADP + N-Acetyl-L-glutamate 5-phosphate (R02649, EC 2.7.2.8). Catalysed by acetylglutamate kinase: argB (LIV_1546).
(3) N-Acetyl-L-glutamate 5-phosphate => N-Acetyl-L-glutamate 5-semialdehyde. N-Acetyl-L-glutamate 5-semialdehyde + Orthophosphate + NADP+ <=> N-Acetyl-L-glutamate 5-phosphate + NADPH + H+ (R03443, EC 1.2.1.38). Catalysed by N-acetyl-gamma-glutamyl-phosphate reductase: argC (LIV_1548).
(4) N-Acetyl-L-glutamate 5-semialdehyde => N-Acetylornithine. N-Acetylornithine + 2-Oxoglutarate <=> N-Acetyl-L-glutamate 5-semialdehyde + L-Glutamate (R02283, EC 2.6.1.11). Catalysed by acetylornithine/N-succinyldiaminopimelate aminotransferase: argD (LIV_1545).
(5) N-Acetylornithine <=> L-Ornithine. N-Acetylornithine + L-Glutamate <=> L-Ornithine + N-Acetyl-L-glutamate (R02282, EC 2.3.1.35). Catalysed by glutamate N-acetyltransferase / amino-acid N-acetyltransferase: argJ.

Arginine biosynthesis, ornithine => arginine (module M00844, complete in this genome)
(1) Carbamoyl phosphate + L-Ornithine => L-Citrulline. Carbamoyl phosphate + L-Ornithine <=> Orthophosphate + L-Citrulline (R01398, EC 2.1.3.3). Catalysed by ornithine carbamoyltransferase: argF (LIV_1544).
(2) L-Citrulline + L-Aspartate => N-(L-Arginino)succinate. ATP + L-Citrulline + L-Aspartate <=> AMP + Diphosphate + N-(L-Arginino)succinate (R01954, EC 6.3.4.5). Catalysed by argininosuccinate synthase: argG (LIV_2077).
(3) N-(L-Arginino)succinate => L-Arginine + Fumarate. N-(L-Arginino)succinate <=> Fumarate + L-Arginine (R01086, EC 4.3.2.1). Catalysed by argininosuccinate lyase: argH (LIV_2078).

Ornithine-ammonia cycle (module M00978, partly present)
(1) Ammonia => L-Glutamine. ATP + L-Glutamate + Ammonia <=> ADP + Orthophosphate + L-Glutamine (R00253, EC 6.3.1.2). Catalysed by glutamine synthetase: glnA (LIV_1250).
(2) L-Glutamine => Carbamoyl phosphate. 2 ATP + L-Glutamine + HCO3- + H2O <=> 2 ADP + Orthophosphate + L-Glutamate + Carbamoyl phosphate (R00575, EC 6.3.5.5). Catalysed by carbamoyl-phosphate synthase large subunit: pyrAB (LIV_1811); carbamoyl-phosphate synthase small subunit: pyrAa (LIV_1812).
(3) Carbamoyl phosphate => L-Citrulline. Reaction R01398 (argF), as in step 1 of module M00844.
(4) L-Citrulline => N-(L-Arginino)succinate. Reaction R01954 (argG), as in step 2 of module M00844.
(5) N-(L-Arginino)succinate => L-Arginine. Reaction R01086 (argH), as in step 3 of module M00844.
(6) L-Arginine => CO2 + Ammonia. Reaction R13308. No gene is listed for this step.

Further reactions
Ammonia <=> Carbamoyl phosphate. ATP + Ammonia + HCO3- <=> ADP + Carbamoyl phosphate + H2O (R00150, EC 2.7.2.2). Catalysed by carbamate kinase: LIV_0037.
L-Glutamate <=> Ammonia. L-Glutamate + NADP+ + H2O <=> 2-Oxoglutarate + Ammonia + NADPH + H+ (R00248, EC 1.4.1.4). Catalysed by glutamate dehydrogenase (NADP+): LIV_0488.
L-Arginine <=> L-Citrulline. L-Arginine + H2O <=> L-Citrulline + Ammonia (R00552, EC 3.5.3.6). Catalysed by arginine deiminase: LIV_0041.
L-Glutamine => Ammonia. L-Glutamine + H2O <=> L-Glutamate + Ammonia (R00256, EC 3.5.1.2, 6.3.5.5). Catalysed by carbamoyl-phosphate synthase large subunit: pyrAB; carbamoyl-phosphate synthase small subunit: pyrAa; phosphoribosylformylglycinamidine synthase subunit PurQ / glutaminase: purL (LIV_1747).
2-Oxoglutarate => L-Glutamate. L-Aspartate + 2-Oxoglutarate <=> Oxaloacetate + L-Glutamate (R00355, EC 2.6.1.1). Catalysed by aspartate aminotransferase: aspB (LIV_1877).

Compounds on the reference map, across all species
CO2; Ammonia; L-Glutamate; 2-Oxoglutarate; L-Aspartate; L-Arginine; L-Glutamine; L-Ornithine; Urea; Fumarate; Carbamoyl phosphate; HCO3-; L-Citrulline; N-Acetylornithine; N-Acetyl-L-glutamate; Urea-1-carboxylate; N-Acetyl-L-glutamate 5-semialdehyde; N-(L-Arginino)succinate; N-Acetyl-L-glutamate 5-phosphate; N-Acetyl-L-citrulline; LysW-L-glutamate; LysW-L-glutamyl 5-phosphate; LysW-L-glutamate 5-semialdehyde; LysW-L-ornithine

Modules complete in this genome
Ornithine biosynthesis, glutamate => ornithine (M00028)
Arginine biosynthesis, ornithine => arginine (M00844)

Related pathways
Citrate cycle (TCA cycle); Pyrimidine metabolism; Alanine, aspartate and glutamate metabolism; Arginine and proline metabolism; D-Amino acid metabolism; Nitrogen metabolism
